Mitochondrial pyruvate metabolism

Organism: Zea mays
Source: Plant Reactome R-ZMA-1119351; GO: pyruvate catabolic process (GO:0042867)

Inferred computationally, by protein orthology, from the curated rice pathway; names of forms and residue numbers follow that pathway's proteins.

Parent pathway: Generation of precursor metabolites and energy

Steps:

Step 1. pyruvate + CoA-SH + NAD+ => acetyl-CoA + CO2 + NADH + H+
Inputs: PYR + CoA-SH + NAD+
Outputs: Ac-CoA + CO2 + NADH + H+
Location: mitochondrial matrix
Catalysed by: PDH complex, obsolete pyruvate dehydrogenase activity
Where:
  PYR = pyruvate
  CoA-SH = coenzyme A(4-)
  Ac-CoA = acetyl-CoA(4-)
  PDH complex = complex of 12 LPD E3:FAD complex, 20 PDH E1 heterotetramer, 20 PDH E2 trimer
  LPD E3:FAD complex = complex of FAD, Homologues of LPDE3-1 (LOC_OS01G22520.1)
  Homologues of LPDE3-1 (LOC_OS01G22520.1) = any of LPDE3-1 (LOC_OS01G22520.1) (LOC100501719), LPDE3-1 (LOC_OS01G22520.1) (LOC103650140)
  PDH E1 heterotetramer = complex of 2 Ghost homologue of PDHE1A, 2 Ghost homologue of PDHE1B, 2 FAD
  PDH E2 trimer = complex of 3 Ghost homologue of PDHE2
Leads on, in another pathway, to: oxaloacetate + acetyl-CoA + H2O => citrate + CoA-SH (in TCA cycle (plant))

Participating genes (2): LOC100501719, LOC103650140